# hypercholesterolemia pathway

Organism: Mus musculus
Source: Rat Genome Database Pathway Ontology annotations
Evidence codes: ISO sequence orthology

A condition resulting from alterations in the various aspects of cholesterol metabolism or transport along with environmental or other diseases related aspects and manifesting in high levels of circulating cholesterol.

Genes annotated directly: ISO from SMPDB (22):
- Acat2 (acetyl-Coenzyme A acetyltransferase 2)
- Cyp51 (cytochrome P450, family 51)
- Dhcr24 (24-dehydrocholesterol reductase)
- Ebp (EBP cholestenol delta-isomerase)
- Fdft1 (farnesyl diphosphate farnesyl transferase 1)
- Fdps (farnesyl diphosphate synthetase)
- Ggps1 (geranylgeranyl diphosphate synthase 1)
- Hmgcr (3-hydroxy-3-methylglutaryl-Coenzyme A reductase)
- Hmgcs1 (3-hydroxy-3-methylglutaryl-Coenzyme A synthase 1)
- Hsd17b7 (hydroxysteroid (17-beta) dehydrogenase 7)
- Idi1 (isopentenyl-diphosphate delta isomerase)
- Lipa (lipase A, lysosomal acid type)
- Lss (lanosterol synthase)
- Msmo1 (methylsterol monoxygenase 1)
- Mvd (mevalonate (diphospho) decarboxylase)
- Mvk (mevalonate kinase)
- Nsdhl (NAD(P) dependent steroid dehydrogenase-like)
- Pmvk (phosphomevalonate kinase)
- Sc5d (sterol-C5-desaturase)
- Soat1 (sterol O-acyltransferase 1)
- Sqle (squalene epoxidase)
- Tm7sf2 (transmembrane 7 superfamily member 2)

Identifier: PW:0001933
Synonyms: hypercholesterolemia disease pathway
Parent terms: is a lipid metabolism disease pathway
